One subsystem of 16bestgem Pythium ultimum, a genome-scale metabolic model of Globisporangium ultimum: 3 reactions and 17 genes.

1. alpha-D-Glucose 1-phosphate 1,6-phosphomutase
   α-D-glucopyranose 1-phosphate <-> D-glucopyranose 6-phosphate  (cytosol)
   Genes: (PYU1_T001767) or (PYU1_T009823) or (PYU1_T011618) or (PYU1_T002957 and PYU1_T002947) or (PYU1_T002957) or (PYU1_T002947)

2. Maltodextrin glucosidase (maltotriose)
   maltotriose + H2O -> maltose + D-glucopyranose  (cytosol)
   Genes: (PYU1_T008082) or (PYU1_T003173) or (PYU1_T010666) or (PYU1_T011240) or (PYU1_T000141)

3. ATP:D-glucose 6-phosphotransferase
   D-glucopyranose + ATP -> D-glucopyranose 6-phosphate + ADP + H+  (cytosol)
   Genes: (PYU1_T004837) or (PYU1_T013144) or (PYU1_T000832) or (PYU1_T004550 and PYU1_T004551) or (PYU1_T009288) or (PYU1_T006352)

Genes: PYU1_T004837, PYU1_T013144, PYU1_T000832, PYU1_T004550, PYU1_T004551, PYU1_T009288, PYU1_T006352, PYU1_T001767, PYU1_T009823, PYU1_T011618, PYU1_T002957, PYU1_T002947, PYU1_T008082, PYU1_T003173, PYU1_T010666, PYU1_T011240, PYU1_T000141

Subsystem: glycogen degradation I